A KEGG organism pathway
Organism: Capsulimonas corticalis (Prokaryotes > Bacteria > Armatimonadota > Capsulimonas)
Derived from the reference map by orthology, which does not show that the pathway is active here.

Reactions
- Geranylgeranyl diphosphate => Prephytoene diphosphate. 2 Geranylgeranyl diphosphate <=> Diphosphate + Prephytoene diphosphate (R02065, EC 2.5.1.32). Catalysed by 15-cis-phytoene synthase: CCAX7_21630.
- Prephytoene diphosphate => 15-cis-Phytoene. Prephytoene diphosphate <=> Diphosphate + 15-cis-Phytoene (R04218, EC 2.5.1.32). Catalysed by 15-cis-phytoene synthase: CCAX7_21630.
- 4,4'-Diaponeurosporen-4-al => 4,4'-Diaponeurosporenic acid. 4,4'-Diaponeurosporen-4-al + Reduced acceptor + Oxygen <=> 4,4'-Diaponeurosporenic acid + Acceptor + H2O (R09728, EC 1.2.99.-). Catalysed by diapolycopene oxygenase: CCAX7_45230.
- Prephytoene diphosphate => 15-cis-Phytoene. Prephytoene diphosphate <=> all-trans-Phytoene + Diphosphate (R07270, EC 2.5.1.32). Catalysed by 15-cis-phytoene synthase: CCAX7_21630.
- 4,4'-Diaponeurosporene => 4,4'-Diaponeurosporenic acid. 4,4'-Diaponeurosporene + 3 Reduced acceptor + 3 Oxygen <=> 4,4'-Diaponeurosporenic acid + 3 Acceptor + 4 H2O (R07654). Catalysed by diapolycopene oxygenase: CCAX7_45230.
- 4,4'-Diapolycopene => 4,4'-Diapolycopenedial. 4,4'-Diapolycopene + 4 Reduced acceptor + 4 Oxygen <=> 4,4'-Diapolycopenedial + 4 Acceptor + 6 H2O (R09671, EC 1.14.99.44). Catalysed by diapolycopene oxygenase: CCAX7_45230.
- Hydroxychlorobactene <=> Hydroxychlorobactene glucoside (R07544). Catalysed by chlorobactene glucosyltransferase: CCAX7_49100.
- 1'-Hydroxy-gamma-carotene <=> 1'-Hydroxy-gamma-carotene glucoside (R07546). Catalysed by chlorobactene glucosyltransferase: CCAX7_49100.

This pathway is Carotenoid biosynthesis - Capsulimonas corticalis.
KEGG pathway ccot00906
Class: Metabolism > Metabolism of terpenoids and polyketides
